Renin secretion - Bos mutus (wild yak)
KEGG pathway bom04924
Organism: Bos mutus (wild yak) (Eukaryotes > Animals > Mammals > Artiodactyla)
The steps and any description are KEGG's general ones. This genome's genes are matched to them by orthology.
Class: Organismal Systems > Endocrine system

The aspartyl-protease renin is the key regulator of the renin-angiotensin-aldosterone system, which is critically involved in extracellular fluid volume and blood pressure homeostasis of the body. Renin is synthesized, stored in, and released into circulation by the juxtaglomerular (JG) cells of the kidney. Secretion of renin from JG cells at the organ level is controlled by the four main mechanisms: the sympathetic nervous system, the local JG apparatus baroreflex, the macula densa mechanism, and several hormones acting locally within the JG apparatus. Renin secretion at the level of renal JG cells appears to be controlled mainly by classic second messengers, namely cAMP, cGMP, and free cytosolic calcium concentration. While cAMP generally stimulates renin release and the intracellular calcium concentration suppresses the exocytosis of renin, the effects of cGMP in the regulation of the renin system are more complex as it both may stimulate or inhibit renin release.

Interactions and regulation (reference wiring, genes placed by orthology)
  L-Adrenaline activates ADRB1/ADRB2/ADRB3.
  ADRB1/ADRB2/ADRB3 activates 102266153 [GNAS]/102286123 [GNAS].
  102266153 [GNAS]/102286123 [GNAS] activates ADCY5/ADCY6.
  ADCY5/ADCY6 activates 3',5'-Cyclic AMP.
  3',5'-Cyclic AMP activates PRKACB/PRKACA.
  PRKACB/PRKACA activates CREB1 and KCNMA1.
  CREB1 induces expression of REN.
  L-Noradrenaline activates ADRB1/ADRB2/ADRB3.
  Prostaglandin E2 activates PTGER2/PTGER4.
  PTGER2/PTGER4 activates 102266153 [GNAS]/102286123 [GNAS].
  Adenosine activates ADORA1.
  ADORA1 activates GNAI1/GNAI2/GNAI3.
  GNAI1/GNAI2/GNAI3 inhibits ADCY5/ADCY6.
  ADCYAP1 activates ADCYAP1R1.
  ADCYAP1R1 activates 102266153 [GNAS]/102286123 [GNAS].
  AQP1 indirectly activates PTGER2/PTGER4.
  Calcium cation inhibits ADCY5/ADCY6.
  EDN1/EDN2/EDN3 activates EDNRA.
  EDNRA activates GNAQ.
  EDNRA inhibits KCNJ2.
  GNAQ activates PLCB4 group (PLCB4, PLCB1, PLCB3, PLCB2).
  PLCB4 group activates D-myo-Inositol 1,4,5-trisphosphate.
  D-myo-Inositol 1,4,5-trisphosphate activates ITPR1/ITPR2/ITPR3.
  AGTR1 activates Angiotensin II.
  AGTR1 activates GNAQ.
  Calcium cation activates PDE1C/PDE1B/PDE1A and CALM2 group (CALM2, CALML3, CALM1, CALM3, CALML4, CALML6, 102265605 [CALM], 102266295 [CALM], 102271961 [CALM], 102280361 [CALM], 102287375 [CALM]).
  CALM2 group activates PPP3CA group (PPP3CA, PPP3CB, PPP3CC, PPP3R1, PPP3R2).
  Nitric oxide activates GUCY1A2 group (GUCY1A2, GUCY1A1, GUCY1B1, 102285947 [GUCY1B]).
  GUCY1A2 group activates 3',5'-Cyclic GMP.
  3',5'-Cyclic GMP inhibits PDE3A/PDE3B.
  NPPA activates NPR1.
  NPR1 activates 3',5'-Cyclic GMP.

Genes
  ACE (102266786): angiotensin-converting enzyme-like [K01283; EC 3.4.15.1]
  102273543: angiotensin-converting enzyme-like [K01283; EC 3.4.15.1]
  CTSB (102284921): cathepsin B [K01363; EC 3.4.22.1]
  REN (102267598): renin [K01380; EC 3.4.23.15]
  102265605: calmodulin-alpha [K02183]
  102266295: calmodulin [K02183]
  CALM2 (102268061): calmodulin-2 isoform X2 [K02183]
  CALML3 (102269657): calmodulin-like protein 3 [K02183]
  102271961: calmodulin-2/4-like [K02183]
  102280361: calmodulin-alpha [K02183]
  CALM1 (102281667): calmodulin-1 isoform X1 [K02183]
  CALM3 (102282476): calmodulin-3 [K02183]
  CALML4 (102284406): calmodulin-like protein 4 [K02183]
  CALML6 (102285968): LOW QUALITY PROTEIN: calmodulin-like protein 6 [K02183]
  102287375: calmodulin [K02183]
  ADRB1 (102270402): beta-1 adrenergic receptor [K04141]
  ADRB2 (102287887): beta-2 adrenergic receptor [K04142]
  ADRB3 (102279772): beta-3 adrenergic receptor isoform X1 [K04143]
  AGTR1 (102264884): type-1 angiotensin II receptor [K04166]
  EDNRA (102264452): endothelin-1 receptor [K04197]
  PTGER2 (102286394): prostaglandin E2 receptor EP2 subtype [K04259]
  PTGER4 (102269417): prostaglandin E2 receptor EP4 subtype [K04261]
  ADORA1 (102268681): adenosine receptor A1 [K04265]
  PRKACB (102269124): cAMP-dependent protein kinase catalytic subunit beta isoform X1 [K04345; EC 2.7.11.11]
  PRKACA (102281757): LOW QUALITY PROTEIN: cAMP-dependent protein kinase catalytic subunit alpha [K04345; EC 2.7.11.11]
  PPP3CA (102266749): protein phosphatase 3 catalytic subunit alpha isoform X1 [K04348; EC 3.1.3.16]
  PPP3CB (102275863): serine/threonine-protein phosphatase 2B catalytic subunit beta isoform isoform X1 [K04348; EC 3.1.3.16]
  PPP3CC (102286752): serine/threonine-protein phosphatase 2B catalytic subunit gamma isoform isoform X2 [K04348; EC 3.1.3.16]
  ADCYAP1R1 (102268585): pituitary adenylate cyclase-activating polypeptide type I receptor isoform X1 [K04587]
  GNAI1 (102273920): G protein subunit alpha i1 [K04630]
  GNAI2 (102274651): G protein subunit alpha i2 [K04630]
  GNAI3 (102285228): G protein subunit alpha i3 [K04630]
  102266153: guanine nucleotide-binding protein G(s) subunit alpha isoforms XLas [K04632]
  102286123: neuroendocrine secretory protein 55 [K04632]
  GNAQ (102287414): G protein subunit alpha q [K04634]
  CACNA1C (102277590): voltage-dependent L-type calcium channel subunit alpha-1C isoform X1 [K04850]
  CACNA1D (102271623): voltage-dependent L-type calcium channel subunit alpha-1D isoform X5 [K04851]
  CACNA1F (102286805): voltage-dependent L-type calcium channel subunit alpha-1F isoform X1 [K04853]
  CACNA1S (102272241): voltage-dependent L-type calcium channel subunit alpha-1S [K04857]
  KCNMA1 (102270859): potassium large conductance calcium-activated channel subfamily M alpha member 1 [K04936]
  ITPR1 (102269088): inositol 1,4,5-trisphosphate-gated calcium channel ITPR1 isoform X1 [K04958]
  ITPR2 (102269013): inositol 1,4,5-trisphosphate-gated calcium channel ITPR2 isoform X1 [K04959]
  ITPR3 (102271039): inositol 1,4,5-trisphosphate-gated calcium channel ITPR3 [K04960]
  KCNJ2 (102272385): potassium voltage-gated channel subfamily J member 2 [K04996]
  CLCA1 (102271760): calcium-activated chloride channel regulator 1 [K05027]
  CLCA2 (102272047): calcium-activated chloride channel regulator 2 [K05028]
  102270735: calcium-activated chloride channel regulator 1 [K05030]
  CLCA4 (102271480): calcium-activated chloride channel regulator 4 [K05030]
  EDN3 (102265026): endothelin-3 isoform X1 [K05227]
  ADCYAP1 (102267694): pituitary adenylate cyclase-activating polypeptide [K05262]
  PLCB4 (102264989): 1-phosphatidylinositol 4,5-bisphosphate phosphodiesterase beta-4 isoform X1 [K05858; EC 3.1.4.11]
  PLCB1 (102273347): 1-phosphatidylinositol 4,5-bisphosphate phosphodiesterase beta-1 isoform X1 [K05858; EC 3.1.4.11]
  PLCB3 (102276260): 1-phosphatidylinositol 4,5-bisphosphate phosphodiesterase beta-3 isoform X1 [K05858; EC 3.1.4.11]
  PLCB2 (102278948): LOW QUALITY PROTEIN: 1-phosphatidylinositol 4,5-bisphosphate phosphodiesterase beta-2 [K05858; EC 3.1.4.11]
  CREB1 (102281756): cyclic AMP-responsive element-binding protein 1 isoform X1 [K05870]
  PPP3R1 (102272271): calcineurin subunit B type 1 [K06268]
  PPP3R2 (102277736): calcineurin subunit B type 2 [K06268]
  ADCY5 (102276460): adenylate cyclase type 5 [K08045; EC 4.6.1.1]
  ADCY6 (102265325): adenylate cyclase type 6 isoform X1 [K08046; EC 4.6.1.1]
  AGT (102274045): angiotensinogen [K09821]
  AQP1 (102270067): aquaporin 1 (Colton blood group) [K09864]
  GUCY1A2 (102280817): guanylate cyclase 1 soluble subunit alpha 2 [K12318; EC 4.6.1.2]
  GUCY1A1 (102281834): guanylate cyclase 1 soluble subunit alpha [K12318; EC 4.6.1.2]
  GUCY1B1 (102282106): guanylate cyclase 1 soluble subunit beta [K12319; EC 4.6.1.2]
  102285947: guanylate cyclase soluble subunit beta-2-like [K12319; EC 4.6.1.2]
  NPR1 (102279810): natriuretic peptide receptor 1 [K12323; EC 4.6.1.2]
  NPPA (102287668): natriuretic peptide A [K12334]
  PDE3B (102285991): cGMP-inhibited 3',5'-cyclic phosphodiesterase 3B [K13296; EC 3.1.4.17]
  PDE1C (102265198): dual specificity calcium/calmodulin-dependent 3',5'-cyclic nucleotide phosphodiesterase 1C isoform X5 [K13755; EC 3.1.4.17]
  PDE1B (102268455): dual specificity calcium/calmodulin-dependent 3',5'-cyclic nucleotide phosphodiesterase 1B isoform X1 [K13755; EC 3.1.4.17]
  PDE1A (102275745): dual specificity calcium/calmodulin-dependent 3',5'-cyclic nucleotide phosphodiesterase 1A [K13755; EC 3.1.4.17]
  102274230: calcium release-activated calcium channel protein 1 [K16056]
  EDN1 (102272983): endothelin-1 [K16366]
  EDN2 (102284565): endothelin-2 [K16367]
  PDE3A (102285332): phosphodiesterase 3A [K19021; EC 3.1.4.17]
  PRKG2 (102269763): protein kinase, cGMP-dependent, type II [K19477; EC 2.7.11.12]
  102270503: cGMP-dependent protein kinase 2-like [K19477; EC 2.7.11.12]
